GMP biosynthesis in Motilibacter rhizosphaerae

Class: Purine metabolism. Proteins placed by automatic annotation (unreviewed entries).

Sub-pathway: GMP from XMP (L-Gln route)
Step 1 of 1: GMP synthase (glutamine-hydrolyzing) (EC 6.3.5.2). Genes: guaA (EV189_2113, A0A4Q7NU26)
  XMP + L-glutamine + ATP + H2O = GMP + L-glutamate + AMP + diphosphate + 2 H(+) [RHEA:11680]
